Organism: Thyridium curvatum. Proteins placed by automatic annotation (unreviewed entries).

Sub-pathway: L-homoserine from L-aspartate
Step 2 of 3: aspartate-semialdehyde dehydrogenase (EC 1.2.1.11). Genes: E0L32_011317 (A0A507BQB3)
  L-aspartate 4-semialdehyde + phosphate + NADP(+) = 4-phospho-L-aspartate + NADPH + H(+) [RHEA:24284]
Step 3 of 3: homoserine dehydrogenase (EC 1.1.1.3). Genes: E0L32_001405 (A0A507AZI9)
  L-homoserine + NADP(+) = L-aspartate 4-semialdehyde + NADPH + H(+) [RHEA:15761]

Not placed at a step:
Other members. Genes: E0L32_008855 (A0A507AYX4)

Pathway: L-methionine biosynthesis via de novo pathway (amino-acid biosynthesis) in Thyridium curvatum.
